RNA processing > organelle machinery > RNA modification > C-to-U RNA editing > RNA editing co-factor (WTG1)
Avicennia marina, MapMan bin assignment (PLAZA 5.0)

Identifier: 16.11.3.3.5
Parent bin: RNA processing > organelle machinery > RNA modification > C-to-U RNA editing

Genes assigned to this bin (1):
- MSTRG.27018
